Pentose phosphate pathway - Austrofundulus limnaeus (annual killifish)
KEGG pathway alim00030
Organism: Austrofundulus limnaeus (annual killifish) (Eukaryotes > Animals > Fishes > other Teleostei)
Projected from a reference pathway through KEGG orthologs, so not all of it need apply to this organism.
Class: Metabolism > Carbohydrate metabolism

Pentose phosphate pathway (Pentose phosphate cycle) (module M00004, complete in this genome)
(1) beta-D-Glucose 6-phosphate => D-Glucono-1,5-lactone 6-phosphate. beta-D-Glucose 6-phosphate + NADP+ <=> D-Glucono-1,5-lactone 6-phosphate + NADPH + H+ (R02736, EC 1.1.1.363, 1.1.1.49). Catalysed by glucose-6-phosphate 1-dehydrogenase: g6pd (106524250); hexose-6-phosphate dehydrogenase: h6pd (106516050). Alternatively: beta-D-Glucose 6-phosphate + NAD+ <=> D-Glucono-1,5-lactone 6-phosphate + NADH + H+ (R10907, EC 1.1.1.363). Catalysed by glucose-6-phosphate 1-dehydrogenase: g6pd.
(2) D-Glucono-1,5-lactone 6-phosphate => 6-Phospho-D-gluconate. D-Glucono-1,5-lactone 6-phosphate + H2O <=> 6-Phospho-D-gluconate (R02035, EC 3.1.1.31). Catalysed by 6-phosphogluconolactonase: pgls (106529488); hexose-6-phosphate dehydrogenase: h6pd.
(3) 6-Phospho-D-gluconate => D-Ribulose 5-phosphate. 6-Phospho-D-gluconate + NADP+ <=> D-Ribulose 5-phosphate + CO2 + NADPH + H+ (R01528, EC 1.1.1.44). Catalysed by 6-phosphogluconate dehydrogenase: pgd (106534251). Alternatively: 6-Phospho-D-gluconate + NAD+ <=> D-Ribulose 5-phosphate + CO2 + NADH + H+ (R10221, EC 1.1.1.343). Catalysed by 6-phosphogluconate dehydrogenase: pgd.
(4) D-Ribulose 5-phosphate <=> D-Xylulose 5-phosphate (R01529, EC 5.1.3.1). Catalysed by ribulose-phosphate 3-epimerase: rpe (106532437).
(5) From the product of step 3: D-Ribulose 5-phosphate <=> D-Ribose 5-phosphate. D-Ribose 5-phosphate <=> D-Ribulose 5-phosphate (R01056, EC 5.3.1.6). Catalysed by ribose 5-phosphate isomerase A: rpia (106523593).
(6) D-Ribose 5-phosphate + D-Xylulose 5-phosphate <=> Sedoheptulose 7-phosphate + D-Glyceraldehyde 3-phosphate. Sedoheptulose 7-phosphate + D-Glyceraldehyde 3-phosphate <=> D-Ribose 5-phosphate + D-Xylulose 5-phosphate (R01641, EC 2.2.1.1). Catalysed by transketolase: tkt (106513066), tkta (106516187), tktb (106524027).
(7) Sedoheptulose 7-phosphate + D-Glyceraldehyde 3-phosphate <=> D-Erythrose 4-phosphate + D-Fructose 6-phosphate (R08575, EC 2.2.1.2). Catalysed by transaldolase: taldo1 (106513004).
(8) D-Erythrose 4-phosphate + D-Xylulose 5-phosphate <=> D-Fructose 6-phosphate + D-Glyceraldehyde 3-phosphate. D-Fructose 6-phosphate + D-Glyceraldehyde 3-phosphate <=> D-Erythrose 4-phosphate + D-Xylulose 5-phosphate (R01067, EC 2.2.1.1). Catalysed by transketolase: tkt, tkta, tktb.
(9) D-Fructose 6-phosphate <=> alpha-D-Glucose 6-phosphate. alpha-D-Glucose 6-phosphate <=> D-Fructose 6-phosphate (R13199, EC 5.3.1.9). Catalysed by glucose-6-phosphate isomerase: gpia (106531021), 106536940.
(10) alpha-D-Glucose 6-phosphate <=> beta-D-Glucose 6-phosphate (R02739, EC 5.3.1.9). Catalysed by glucose-6-phosphate isomerase: gpia, 106536940.

Further reactions
* D-Fructose 6-phosphate => D-Fructose 1,6-bisphosphate. ATP + D-Fructose 6-phosphate <=> ADP + D-Fructose 1,6-bisphosphate (R00756, EC 2.7.1.11). Catalysed by 6-phosphofructokinase 1: pfkmb (106518043), pfkpa (106521118), pfkla (106523337), 106525350, 106530247.
* D-Fructose 1,6-bisphosphate <=> D-Glyceraldehyde 3-phosphate. D-Fructose 1,6-bisphosphate <=> Glycerone phosphate + D-Glyceraldehyde 3-phosphate (R01068, EC 4.1.2.13). Catalysed by fructose-bisphosphate aldolase, class I: aldocb (106514091), aldob (106517292), aldoca (106528826), 106536760.
* D-Ribose 5-phosphate <=> 5-Phospho-alpha-D-ribose 1-diphosphate. ATP + D-Ribose 5-phosphate <=> AMP + 5-Phospho-alpha-D-ribose 1-diphosphate (R01049, EC 2.7.6.1). Catalysed by ribose-phosphate pyrophosphokinase: prps1b (106515951), prps2 (106525722).
* D-Fructose 1,6-bisphosphate => D-Fructose 6-phosphate. D-Fructose 1,6-bisphosphate + H2O <=> D-Fructose 6-phosphate + Orthophosphate (R00762, EC 3.1.3.11). Catalysed by fructose-1,6-bisphosphatase I: 106510768, fbp2 (106510769), 106534770.
* alpha-D-Glucose 6-phosphate <=> beta-D-Fructose 6-phosphate (R02740, EC 5.3.1.9). Catalysed by glucose-6-phosphate isomerase: gpia, 106536940.
* D-Gluconic acid => 6-Phospho-D-gluconate. ATP + D-Gluconic acid <=> ADP + 6-Phospho-D-gluconate (R01737, EC 2.7.1.12). Catalysed by gluconokinase: idnk (106526213).
* D-Glycerate => 2-Phospho-D-glycerate. D-Glycerate + ATP <=> 2-Phospho-D-glycerate + ADP (R08572, EC 2.7.1.165). Catalysed by glycerate 2-kinase: glyctk (106516199).
* D-Glucono-1,5-lactone => D-Gluconic acid. D-Glucono-1,5-lactone + H2O <=> D-Gluconic acid (R01519, EC 3.1.1.17). Catalysed by gluconolactonase: rgn (106517602).
* D-Ribose <=> D-Ribose 5-phosphate. ATP + D-Ribose <=> ADP + D-Ribose 5-phosphate (R01051, EC 2.7.1.15). Catalysed by ribokinase: rbks (106518643).
* alpha-D-Ribose 1-phosphate <=> D-Ribose 5-phosphate (R01057, EC 5.4.2.2, 5.4.2.7). Catalysed by phosphoglucomutase: pgm1 (106521640), 106529616; phosphoglucomutase / phosphopentomutase: pgm2 (106520929).
* Sedoheptulose => Sedoheptulose 7-phosphate. ATP + Sedoheptulose <=> ADP + Sedoheptulose 7-phosphate (R01844, EC 2.7.1.14). Catalysed by sedoheptulokinase: shpk (106525402).
* 2-Deoxy-D-ribose 1-phosphate <=> 2-Deoxy-D-ribose 5-phosphate (R02749, EC 5.4.2.7). Catalysed by phosphoglucomutase / phosphopentomutase: pgm2.
* 2-Deoxy-D-ribose 5-phosphate <=> D-Glyceraldehyde 3-phosphate. 2-Deoxy-D-ribose 5-phosphate <=> D-Glyceraldehyde 3-phosphate + Acetaldehyde (R01066, EC 4.1.2.4). Catalysed by deoxyribose-phosphate aldolase: dera (106521827).
* Deoxyribose <=> 2-Deoxy-D-ribose 5-phosphate. 2-Deoxy-D-ribose 5-phosphate + ADP <=> Deoxyribose + ATP (R02750, EC 2.7.1.15). Catalysed by ribokinase: rbks.

Modules complete in this genome
* Pentose phosphate pathway (Pentose phosphate cycle) (M00004)
* PRPP biosynthesis, ribose-5P => PRPP (M00005)
* Pentose phosphate pathway, oxidative phase, glucose-6P => ribulose-5P (M00006)
* Pentose phosphate pathway, non-oxidative phase, fructose-6P => ribose-5P (M00007)
